Complex: Predicted complex ACAA1-NANOS1-PEX13-PEX39 and others
Organism: Homo sapiens
Complex Portal accession: CPX-22606

Components:
1. PEX7 (Peroxisomal targeting signal 2 receptor, UniProt O00628)
2. PHYH (Phytanoyl-CoA dioxygenase, peroxisomal, UniProt O14832)
3. ACAA1 (3-ketoacyl-CoA thiolase, peroxisomal, UniProt P09110)
4. PEX39 (Peroxisomal biogenesis factor 39, UniProt Q5I0X4)
5. NANOS1 (Nanos homolog 1, UniProt Q8WY41)
6. PEX13 (Peroxisomal membrane protein PEX13, UniProt Q92968)

hu.MAP: huMAP3_13239.1
Evidence: machine learning method evidence used in automatic assertion (ECO:0008004)